Pathway: Quorum sensing - Leptodesmis sichuanensis
KEGG pathway lsc02024
Organism: Leptodesmis sichuanensis (Prokaryotes > Bacteria > Cyanobacteriota > Leptodesmis)
Projected from a reference pathway through KEGG orthologs, so not all of it need apply to this organism.
Class: Cellular Processes > Cellular community - prokaryotes

Genes:
  KIK02_02565: RNA chaperone Hfq [K03666]
  KIK02_09125: anthranilate synthase component I family protein [K01657; EC 4.1.3.27]
  KIK02_08460: aminodeoxychorismate/anthranilate synthase component II [K01658; EC 4.1.3.27]
  KIK02_07975: 3-deoxy-7-phosphoheptulonate synthase [K01626; EC 2.5.1.54]
  KIK02_16050: PhzF family phenazine biosynthesis protein [K06998; EC 5.3.3.17]
  KIK02_16320: extracellular solute-binding protein [K02055]
  KIK02_20495: ABC transporter substrate-binding protein [K01999]
  KIK02_10260: branched-chain amino acid ABC transporter permease [K01997]
  KIK02_03635: branched-chain amino acid ABC transporter permease [K01998]
  KIK02_21765: ABC transporter ATP-binding protein [K01995]
  KIK02_21760: ABC transporter ATP-binding protein [K01996]
  KIK02_03570: long-chain fatty acid--CoA ligase [K01897; EC 6.2.1.3]
  KIK02_20055: Crp/Fnr family transcriptional regulator [K10914]
  KIK02_22625: Crp/Fnr family transcriptional regulator [K10914]
  ribD (KIK02_07145): bifunctional diaminohydroxyphosphoribosylaminopyrimidine deaminase/5-amino-6-(5-phosphoribosylamino)uracil reductase RibD [K11752; EC 3.5.4.26, 1.1.1.193]
  KIK02_07150: ABC transporter substrate-binding protein [K02035]
  KIK02_12885: ABC transporter substrate-binding protein [K02035]
  KIK02_17825: ABC transporter substrate-binding protein [K02035]
  KIK02_20130: peptide ABC transporter substrate-binding protein [K02035]
  KIK02_06475: ABC transporter permease [K02033]
  KIK02_15875: ABC transporter permease [K02033]
  KIK02_22240: ABC transporter permease [K02033]
  KIK02_04830: ABC transporter permease [K02034]
  KIK02_05800: ABC transporter permease [K02034]
  KIK02_13315: ABC transporter permease [K02034]
  KIK02_07620: ABC transporter ATP-binding protein [K02031]
  KIK02_17170: ABC transporter ATP-binding protein [K02031]
  yidC (KIK02_10600): membrane protein insertase YidC [K03217]
  KIK02_01705: trypsin-like peptidase domain-containing protein [K01318; EC 3.4.21.19]
  KIK02_01220: peptidase S8 [K14645; EC 3.4.21.-]
  secE (KIK02_13285): preprotein translocase subunit SecE [K03073]
  secG (KIK02_02050): preprotein translocase subunit SecG [K03075]
  secY (KIK02_00770): preprotein translocase subunit SecY [K03076]
  secA (KIK02_08800): preprotein translocase subunit SecA [K03070; EC 7.4.2.8]
  ftsY (KIK02_17820): signal recognition particle-docking protein FtsY [K03110]
  ffh (KIK02_06560): signal recognition particle protein [K03106; EC 3.6.5.4]
